Glycolipid desaturation

Organism: Zea mays
Source: Plant Reactome R-ZMA-1119300

Inferred computationally, by protein orthology, from the curated rice pathway; names of forms and residue numbers follow that pathway's proteins.

Part of: Fatty acid and lipid metabolism

Steps, following the curated links (steps without a link are placed after those that make their inputs):

Step 1: 18:1-16:1-MGDG->18:2-16:1-MGDG
Reaction: 18:1-16:1-MGDG -> 18:2-16:1-MGDG
Compartment: cytosol
Catalysed by: Omega-6-fatty acid desaturase, omega-6 fatty acid desaturase activity
Where:
  Omega-6-fatty acid desaturase = any of LOC100273207, Homologues of fatty acid desaturase (LOC_OS02G48560.1)
  Homologues of fatty acid desaturase (LOC_OS02G48560.1) = any of LOC100282744, LOC100191328, LOC100381639
Leads to: step 2

Step 2: 18:2-16:1-MGDG->18:3-16:1-MGDG
Reaction: 18:2-16:1-MGDG -> 18:3-16:1-MGDG
Compartment: cytosol
Catalysed by: Omega-3 fatty acid desaturase, omega-3 fatty acid desaturase activity (EC 1.14.99)
Where:
  Omega-3 fatty acid desaturase = any of LOC100281245, Homologues of omega-3 fatty acid desaturase (LOC_OS03G18070.1), LOC100283566
  Homologues of omega-3 fatty acid desaturase (LOC_OS03G18070.1) = any of LOC103644592, LOC542222
Leads to: step 3

Step 3: 18:3-16:1-MGDG->18:3-16:2-MGDG
Reaction: 18:3-16:1-MGDG -> 18:3-16:2-MGDG
Compartment: cytosol
Catalysed by: Omega-6-fatty acid desaturase, omega-6 fatty acid desaturase activity
Leads to: step 8

Step 4: 18:2-16:1-MGDG->18:2-16:2-MGDG
Reaction: 18:2-16:1-MGDG -> 18:2-16:2-MGDG
Compartment: cytosol
Catalysed by: Omega-6-fatty acid desaturase, omega-6 fatty acid desaturase activity
Leads to: step 9

Step 5: 18:1-16:1-MGDG->18:1-16:2-MGDG
Reaction: 18:1-16:1-MGDG -> 18:1-16:2-MGDG
Compartment: cytosol
Catalysed by: Omega-6-fatty acid desaturase, omega-6 fatty acid desaturase activity
Leads to: step 10, step 6

Step 6: 18:1-16:2-MGDG->18:2-16:2-MGDG
Reaction: 18:1-16:2-MGDG -> 18:2-16:2-MGDG
Compartment: cytosol
Catalysed by: Omega-6-fatty acid desaturase, omega-6 fatty acid desaturase activity
Leads to: step 9, step 7

Step 7: 18:2-16:2-MGDG->18:3-16:2-MGDG
Reaction: 18:2-16:2-MGDG -> 18:3-16:2-MGDG
Compartment: cytosol
Catalysed by: Omega-3 fatty acid desaturase, omega-3 fatty acid desaturase activity (EC 1.14.99)
Leads to: step 8

Step 8: 18:3-16:2-MGDG->18:3-16:3-MGDG
Reaction: 18:3-16:2-MGDG -> 18:3-16:3-MGDG
Compartment: cytosol
Catalysed by: Omega-3 fatty acid desaturase, omega-3 fatty acid desaturase activity (EC 1.14.99)

Step 9: 18:2-16:2-MGDG->18:2-16:3-MGDG
Reaction: 18:2-16:2-MGDG -> 18:2-16:3-MGDG
Compartment: cytosol
Catalysed by: Omega-3 fatty acid desaturase, omega-3 fatty acid desaturase activity (EC 1.14.99)
Leads to: step 12

Step 10: 18:1-16:2-MGDG->18:1-16:3-MGDG
Reaction: 18:1-16:2-MGDG -> 18:1-16:3-MGDG
Compartment: cytosol
Catalysed by: Omega-3 fatty acid desaturase, omega-3 fatty acid desaturase activity (EC 1.14.99)
Leads to: step 11

Step 11: 18:1-16:3-MGDG->18:2-16:3-MGDG
Reaction: 18:1-16:3-MGDG -> 18:2-16:3-MGDG
Compartment: cytosol
Catalysed by: Omega-6-fatty acid desaturase, omega-6 fatty acid desaturase activity
Leads to: step 12

Step 12: 18:2-16:3-MGDG->18:3-16:3-MGDG
Reaction: 18:2-16:3-MGDG -> 18:3-16:3-MGDG
Compartment: cytosol
Catalysed by: Omega-3 fatty acid desaturase, omega-3 fatty acid desaturase activity (EC 1.14.99)

Step 13: 18:1-16:0-MGDG->18:2-16:0-MGDG
Reaction: 18:1-16:0-MGDG -> 18:2-16:0-MGDG
Compartment: cytosol
Catalysed by: Omega-6-fatty acid desaturase, omega-6 fatty acid desaturase activity
Leads to: step 14

Step 14: 18:2-16:0-MGDG->18:3-16:0-MGDG
Reaction: 18:2-16:0-MGDG -> 18:3-16:0-MGDG
Compartment: cytosol
Catalysed by: Omega-3 fatty acid desaturase, omega-3 fatty acid desaturase activity (EC 1.14.99)

Step 15: 18:2-18:2-DGDG->18:3-18:2-DGDG
Reaction: 18:2-18:2-DGDG -> 18:3-18:2-DGDG
Compartment: cytosol
Catalysed by: Omega-3 fatty acid desaturase, omega-3 fatty acid desaturase activity (EC 1.14.99)
Leads to: step 16

Step 16: 18:3-18:2-DGDG->18:3-18:3-DGDG
Reaction: 18:3-18:2-DGDG -> 18:3-18:3-DGDG
Compartment: cytosol
Catalysed by: Omega-3 fatty acid desaturase, omega-3 fatty acid desaturase activity (EC 1.14.99)

Step 17: 18:2-18:2-DGDG->18:2-18:3-DGDG
Reaction: 18:2-18:2-DGDG -> 18:2-18:3-DGDG
Compartment: cytosol
Catalysed by: Omega-3 fatty acid desaturase, omega-3 fatty acid desaturase activity (EC 1.14.99)
Leads to: step 18

Step 18: 18:2-18:3-DGDG->18:3-18:3-DGDG
Reaction: 18:2-18:3-DGDG -> 18:3-18:3-DGDG
Compartment: cytosol
Catalysed by: Omega-3 fatty acid desaturase, omega-3 fatty acid desaturase activity (EC 1.14.99)

Step 19: 18:1-16:0-DGDG->18:2-16:0-DGDG
Reaction: 18:1-16:0-DGDG -> 18:2-16:0-DGDG
Compartment: cytosol
Catalysed by: Omega-6-fatty acid desaturase, omega-6 fatty acid desaturase activity
Leads to: step 20

Step 20: 18:2-16:0-DGDG->18:3-16:0-DGDG
Reaction: 18:2-16:0-DGDG -> 18:3-16:0-DGDG
Compartment: cytosol
Catalysed by: Omega-3 fatty acid desaturase, omega-3 fatty acid desaturase activity (EC 1.14.99)

Step 21: 18:2-18:2-MGDG->18:2-18:3-MGDG
Reaction: 18:2-18:2-MGDG -> 18:2-18:3-MGDG
Compartment: cytosol
Catalysed by: Omega-3 fatty acid desaturase, omega-3 fatty acid desaturase activity (EC 1.14.99)
Leads to: step 22

Step 22: 18:2-18:3-MGDG->18:3-18:3-MGDG
Reaction: 18:2-18:3-MGDG -> 18:3-18:3-MGDG
Compartment: cytosol
Catalysed by: Omega-3 fatty acid desaturase, omega-3 fatty acid desaturase activity (EC 1.14.99)

Step 23: 18:2-18:2-MGDG->18:3-18:2-MGDG
Reaction: 18:2-18:2-MGDG -> 18:3-18:2-MGDG
Compartment: cytosol
Catalysed by: Omega-3 fatty acid desaturase, omega-3 fatty acid desaturase activity (EC 1.14.99)
Leads to: step 24

Step 24: 18:3-18:2-MGDG->18:3-18:3-MGDG
Reaction: 18:3-18:2-MGDG -> 18:3-18:3-MGDG
Compartment: cytosol
Catalysed by: Omega-3 fatty acid desaturase, omega-3 fatty acid desaturase activity (EC 1.14.99)

Step 25: 16:0-18:2-DGDG->16:0-18:3-DGDG
Reaction: 16:0-18:2-DGDG -> 16:0-18:3-DGDG
Compartment: cytosol
Catalysed by: Omega-3 fatty acid desaturase, omega-3 fatty acid desaturase activity (EC 1.14.99)

Genes (8): LOC100191328, LOC100273207, LOC100281245, LOC100282744, LOC100283566, LOC100381639, LOC103644592, LOC542222